Protoporphyrin-IX biosynthesis in Volvox reticuliferus

Class: Porphyrin-containing compound metabolism. Proteins placed by automatic annotation (unreviewed entries).

Sub-pathway: 5-aminolevulinate from L-glutamyl-tRNA(Glu)
Step 2 of 2: glutamate-1-semialdehyde 2,1-aminomutase (EC 5.4.3.8). Genes: Vretifemale_6906 (A0A8J4C896)
  (S)-4-amino-5-oxopentanoate = 5-aminolevulinate [RHEA:14265]

Sub-pathway: coproporphyrinogen-III from 5-aminolevulinate
Step 1 of 4: porphobilinogen synthase (EC 4.2.1.24). Genes: Vretifemale_18979 (A0A8J4CWS1)
  2 5-aminolevulinate = porphobilinogen + 2 H2O + H(+) [RHEA:24064]
Step 3 of 4: uroporphyrinogen-III synthase (EC 4.2.1.75). Genes: Vretifemale_19963 (A0A8J4D0C0)
  hydroxymethylbilane = uroporphyrinogen III + H2O [RHEA:18965]
Step 4 of 4: uroporphyrinogen decarboxylase (EC 4.1.1.37). Genes: Vretifemale_10848 (A0A8J4CFC0), Vretifemale_18868 (A0A8J4D1N1), Vretifemale_4324 (A0A8J4FKF5)
  uroporphyrinogen III + 4 H(+) = coproporphyrinogen III + 4 CO2 [RHEA:19865]

Sub-pathway: protoporphyrin-IX from protoporphyrinogen-IX
Step 1 of 1: protoporphyrinogen oxidase (EC 1.3.3.4). Genes: Vretifemale_6360 (A0A8J4C8K9)
  protoporphyrinogen IX + 3 O2 = protoporphyrin IX + 3 H2O2 [RHEA:25576]

Not placed at a step:
Other members. Genes: Vretifemale_18566 (A0A8J4CXD3), Vretifemale_9060 (A0A8J4GK48)
